Purine synthesis in Lachnospiraceae nov ERR1022478
Subsystem of AGORA2 Lachnospiraceae nov ERR1022478, a genome-scale metabolic model of Lachnospiraceae nov ERR1022478, version 2.01. It holds 11 reactions and 9 genes.
Reactions are grouped by the subsystem they have in other AGORA2 strains.

- N6-(1,2-Dicarboxyethyl)-AMP ⇌ AMP + Fumarate in the cytoplasm. adenylsuccinate lyase (EC 4.3.2.2), encoded by ERR1022478.contigs.RAST.CDS.2757.
- (S)-2-[5-Amino-1-(5-phospho-D-ribosyl)imidazole-4-carboxamido]succinate ⇌ 5-Amino-1-(5-Phospho-D-ribosyl)imidazole-4-carboxamide + Fumarate in the cytoplasm. adenylosuccinate lyase (EC 4.3.2.2), encoded by ERR1022478.contigs.RAST.CDS.2757.
- 10-Formyltetrahydrofolate + 5-Amino-1-(5-Phospho-D-ribosyl)imidazole-4-carboxamide ⇌ 5-Formamido-1-(5-phospho-D-ribosyl)imidazole-4-carboxamide + 5,6,7,8-Tetrahydrofolate in the cytoplasm. Phosphoribosylaminoimidazolecarboxamide Formyltransferase (EC 2.1.2.3), encoded by ERR1022478.contigs.RAST.CDS.2107 and ERR1022478.contigs.RAST.CDS.2107.
- H2O + IMP ⇌ 5-Formamido-1-(5-phospho-D-ribosyl)imidazole-4-carboxamide in the cytoplasm. IMP Cyclohydrolase (EC 2.1.2.3, 3.5.4.10), encoded by ERR1022478.contigs.RAST.CDS.2107 and ERR1022478.contigs.RAST.CDS.2107.
- L-glutamine + H2O + 5-Phospho-alpha-D-ribose 1-diphosphate → L-glutamate + Diphosphate + 5-Phospho-beta-D-ribosylamine in the cytoplasm. Glutamine Phosphoribosyldiphosphate Amidotransferase (EC 2.4.2.14), encoded by ERR1022478.contigs.RAST.CDS.2756.
- ATP + Glycine + 5-Phospho-beta-D-ribosylamine → ADP + N1-(5-Phospho-D-ribosyl)glycinamide + H+ + phosphate in the cytoplasm. phosphoribosylglycinamide synthetase (EC 6.3.4.13), encoded by ERR1022478.contigs.RAST.CDS.759.
- 10-Formyltetrahydrofolate + N1-(5-Phospho-D-ribosyl)glycinamide → N2-Formyl-N1-(5-phospho-D-ribosyl)glycinamide + H+ + 5,6,7,8-Tetrahydrofolate in the cytoplasm. phosphoribosylglycinamide formyltransferase, irreversible (EC 2.1.2.2), encoded by ERR1022478.contigs.RAST.CDS.758.
- ATP + N2-Formyl-N1-(5-phospho-D-ribosyl)glycinamide + L-glutamine + H2O → ADP + 2-(Formamido)-N1-(5-phospho-D-ribosyl)acetamidine + L-glutamate + H+ + phosphate in the cytoplasm. Phosphoribosylformylglycinamidine Synthase (EC 6.3.5.3), encoded by unknown gene and ERR1022478.contigs.RAST.CDS.343 and ERR1022478.contigs.RAST.CDS.343.
- ATP + 2-(Formamido)-N1-(5-phospho-D-ribosyl)acetamidine → ADP + 5-amino-1-(5-phospho-D-ribosyl)imidazole + 2 H+ + phosphate in the cytoplasm. phosphoribosylaminoimidazole synthase (EC 6.3.3.1), encoded by ERR1022478.contigs.RAST.CDS.757.
- 5-amino-1-(5-phospho-D-ribosyl)imidazole + ATP + Bicarbonate → 5-amino-1-(5-phospho-D-ribosyl)imidazole-4-carboxylate + ADP + H+ + phosphate in the cytoplasm. Phosphoribosylaminoimidazole carboxylase (EC 4.1.1.21), encoded by ERR1022478.contigs.RAST.CDS.756 and unknown gene.
- 5-amino-1-(5-phospho-D-ribosyl)imidazole-4-carboxylate + L-aspartate + ATP → (S)-2-[5-Amino-1-(5-phospho-D-ribosyl)imidazole-4-carboxamido]succinate + ADP + H+ + phosphate in the cytoplasm. phosphoribosylaminoimidazolesuccinocarboxamide synthase (EC 6.3.2.6), encoded by ERR1022478.contigs.RAST.CDS.1805.